Organism: Legionella jordanis. Proteins placed by automatic annotation (unreviewed entries).

Sub-pathway: protein N(6)-(lipoyl)lysine from octanoyl-[acyl-carrier-protein]
Step 1 of 2: lipoyl(octanoyl) transferase (EC 2.3.1.181). Genes: lipB (Ljor_1524, A0A0W0VAT1)
  octanoyl-[ACP] + L-lysyl-[protein] = N(6)-octanoyl-L-lysyl-[protein] + holo-[ACP] + H(+) [RHEA:17665]
Step 2 of 2: lipoyl synthase (EC 2.8.1.8). Genes: lipA (Ljor_0210, A0A0W0VG19)
  [[Fe-S] cluster scaffold protein carrying a second [4Fe-4S](2+) cluster] + N(6)-octanoyl-L-lysyl-[protein] + 2 oxidized [2Fe-2S]-[ferredoxin] + 2 S-adenosyl-L-methionine + 4 H(+) = [[Fe-S] cluster scaffold protein] + N(6)-[(R)-dihydrolipoyl]-L-lysyl-[protein] + 4 Fe(3+) + 2 hydrogen sulfide + 2 5'-deoxyadenosine + 2 L-methionine + 2 reduced [2Fe-2S]-[ferredoxin] [RHEA:16585]

Pathway: protein lipoylation via endogenous pathway (protein modification) in Legionella jordanis.
